A KEGG organism pathway
Organism: Arcanobacterium canis (Prokaryotes > Bacteria > Actinomycetota > Arcanobacterium)
The steps and any description are KEGG's general ones. This genome's genes are matched to them by orthology.

## Reaction sequence 1 (genes listed for only part of it)
Step 1: CO2 + D-Ribulose 1,5-bisphosphate => 3-Phospho-D-glycerate. Reaction R00024. No gene is listed for this step.
Step 2: 3-Phospho-D-glycerate => 3-Phospho-D-glyceroyl phosphate. ATP + 3-Phospho-D-glycerate <=> ADP + 3-Phospho-D-glyceroyl phosphate (R01512, EC 2.7.2.3). Catalysed by phosphoglycerate kinase: P7079_04100.
Step 3: 3-Phospho-D-glyceroyl phosphate => D-Glyceraldehyde 3-phosphate. D-Glyceraldehyde 3-phosphate + Orthophosphate + NAD+ <=> 3-Phospho-D-glyceroyl phosphate + NADH + H+ (R01061, EC 1.2.1.12). Catalysed by glyceraldehyde 3-phosphate dehydrogenase (phosphorylating): gap (P7079_04095).
Step 4: D-Glyceraldehyde 3-phosphate <=> Glycerone phosphate (R01015, EC 5.3.1.1). Catalysed by triosephosphate isomerase (TIM): tpiA (P7079_04105).
Step 5: D-Glyceraldehyde 3-phosphate + Glycerone phosphate => D-Fructose 1,6-bisphosphate. D-Fructose 1,6-bisphosphate <=> Glycerone phosphate + D-Glyceraldehyde 3-phosphate (R01068, EC 4.1.2.13). Catalysed by fructose-bisphosphate aldolase, class II: fbaA (P7079_07290).
Step 6: D-Fructose 1,6-bisphosphate => D-Fructose 6-phosphate. Reaction R00762. No gene is listed for this step.
Step 7: D-Fructose 6-phosphate + D-Glyceraldehyde 3-phosphate <=> D-Erythrose 4-phosphate + D-Xylulose 5-phosphate (R01067, EC 2.2.1.1). Catalysed by transketolase: tkt (P7079_04125).
Step 8: D-Erythrose 4-phosphate + Glycerone phosphate => Sedoheptulose 1,7-bisphosphate. Sedoheptulose 1,7-bisphosphate <=> Glycerone phosphate + D-Erythrose 4-phosphate (R01829, EC 4.1.2.13). Catalysed by fructose-bisphosphate aldolase, class II: fbaA.
Step 9: From the product of step 7: D-Erythrose 4-phosphate + D-Fructose 6-phosphate => Sedoheptulose 7-phosphate + D-Glyceraldehyde 3-phosphate. Reaction R08575. No gene is listed for this step.
Step 10: From the product of step 8: Sedoheptulose 1,7-bisphosphate => Sedoheptulose 7-phosphate. Reaction R01845. No gene is listed for this step.
Step 11: Sedoheptulose 7-phosphate + D-Glyceraldehyde 3-phosphate <=> D-Ribose 5-phosphate + D-Xylulose 5-phosphate (R01641, EC 2.2.1.1). Catalysed by transketolase: tkt.
Step 12: D-Ribose 5-phosphate <=> D-Ribulose 5-phosphate (R01056, EC 5.3.1.6). Catalysed by ribose 5-phosphate isomerase B: P7079_05800.
Step 13: From the product of step 11: D-Xylulose 5-phosphate => D-Ribulose 5-phosphate. D-Ribulose 5-phosphate <=> D-Xylulose 5-phosphate (R01529, EC 5.1.3.1). Catalysed by ribulose-phosphate 3-epimerase: rpe (P7079_04275).
Step 14: D-Ribulose 5-phosphate => D-Ribulose 1,5-bisphosphate. Reaction R01523. No gene is listed for this step.

## Reaction sequence 2 (genes listed for only part of it)
Step 1: Phosphoenolpyruvate => Oxaloacetate. Orthophosphate + Oxaloacetate <=> H2O + Phosphoenolpyruvate + CO2 (R00345, EC 4.1.1.31). Catalysed by phosphoenolpyruvate carboxylase: ppc (P7079_06005).
Step 2: Oxaloacetate => (S)-Malate. Reaction R00343. No gene is listed for this step.
Step 3: (S)-Malate <=> Pyruvate + CO2. Reaction R00216. No gene is listed for this step.
Step 4: Pyruvate => Phosphoenolpyruvate. ATP + Pyruvate + Orthophosphate <=> AMP + Phosphoenolpyruvate + Diphosphate (R00206, EC 2.7.9.1). Catalysed by pyruvate, orthophosphate dikinase: ppdK (P7079_07025).

This pathway is Carbon fixation in photosynthetic organisms - Arcanobacterium canis.
KEGG pathway acas00710
Class: Metabolism > Energy metabolism
